Organism: Cucumis sativus L.
Source: MapMan bin assignment (PLAZA 5.0)

Genes assigned to this bin (1):
- CsaV3_1G046710

MapMan bin: Vesicle trafficking > post-Golgi trafficking > vesicle tethering > HOPS/CORVET tethering complexes > CORVET-specific component VPS3
Identifier: 22.3.4.9.7
Parent bin: Vesicle trafficking > post-Golgi trafficking > vesicle tethering > HOPS/CORVET tethering complexes
